Organism: Labilibaculum manganireducens. Proteins placed by automatic annotation (unreviewed entries).

Sub-pathway: (R)-pantoate from 3-methyl-2-oxobutanoate
Step 1 of 2: 3-methyl-2-oxobutanoate hydroxymethyltransferase (EC 2.1.2.11). Genes: panB (BZG01_18645, A0A2N3HUS6)
  (6R)-5,10-methylene-5,6,7,8-tetrahydrofolate + 3-methyl-2-oxobutanoate + H2O = 2-dehydropantoate + (6S)-5,6,7,8-tetrahydrofolate [RHEA:11824]

Sub-pathway: beta-alanine from L-aspartate
Step 1 of 1: aspartate 1-decarboxylase (EC 4.1.1.11). Genes: panD (BZG01_14105, A0A2N3I2Y3)
  L-aspartate + H(+) = beta-alanine + CO2 [RHEA:19497]

Sub-pathway: (R)-pantothenate from (R)-pantoate and beta-alanine
Step 1 of 1: pantoate--beta-alanine ligase (AMP-forming) (EC 6.3.2.1). Genes: panC (BZG01_14110, A0A2N3I328)
  (R)-pantoate + beta-alanine + ATP = (R)-pantothenate + AMP + diphosphate + H(+) [RHEA:10912]

Pathway: (R)-pantothenate biosynthesis (cofactor biosynthesis) in Labilibaculum manganireducens.
